7,8-dihydroneopterin triphosphate biosynthesis in Pontibacter indicus

Class: Cofactor biosynthesis. Proteins placed by automatic annotation (unreviewed entries).

Sub-pathway: 7,8-dihydroneopterin triphosphate from GTP
Step 1 of 1: GTP cyclohydrolase I (EC 3.5.4.16). Genes: folE (SAMN05444128_2673, A0A1R3XJI3)
  GTP + H2O = 7,8-dihydroneopterin 3'-triphosphate + formate + H(+) [RHEA:17473]
